Organism: Cyanidioschyzon merolae
Source: MapMan bin assignment (Mercator4 X4, Ensembl Plants 39)

Genes assigned to this bin (1):
- CYME_CMR075C (probable nucleotide sugar epimerase)

MapMan bin: Carbohydrate metabolism > nucleotide sugar biosynthesis > UDP-D-galacturonic acid synthesis > UDP-D-glucuronic acid 4-epimerase
Identifier: 3.8.4.1
Parent bin: Carbohydrate metabolism > nucleotide sugar biosynthesis > UDP-D-galacturonic acid synthesis
